L-threonine degradation via oxydo-reductase pathway in Exobacillus caeni

Class: Amino-acid degradation. Proteins placed by automatic annotation (unreviewed entries).

Sub-pathway: glycine from L-threonine
Step 1 of 2: L-threonine 3-dehydrogenase (EC 1.1.1.103). Genes: tdh (FCL54_09645, A0A5R9F3Q3)
  L-threonine + NAD(+) = (2S)-2-amino-3-oxobutanoate + NADH + H(+) [RHEA:13161]
